One subsystem of EMBL GEMs Marinospirillum minutulum DSM 6287, a genome-scale metabolic model of Marinospirillum minutulum DSM 6287: 5 reactions and 2 genes.
The model file names no subsystems; reactions are grouped by the subsystem or pathway that their identifiers have in BiGG, VMH, KEGG or MetaCyc, so a group may be only a fragment of its pathway.

reaction | equation | compartment | EC | gene rule | PMID
3-hydroxyacyl-CoA dehydratase (3-hydroxyisobutyryl-CoA) (mitochondria) | H2O + 2-Methylprop-2-enoyl-CoA -> (S)-3-Hydroxyisobutyryl-CoA | cytosol | 4.2.1.17 | - | -
2 Methylprop 2 enoyl CoA  2 Methylbut 2 enoyl CoA | H2O + Trans-2-Methylbut-2-enoyl-CoA <-> (S)-3-Hydroxy-2-methylbutyryl-CoA | cytosol | 4.2.1.17 | WP_027848463.1 | -
3 hydroxyacyl CoA dehydrogenase  2 Methylacetoacetyl CoA | NAD+ + (S)-3-Hydroxy-2-methylbutyryl-CoA <-> H+ + NADH + 2-Methyl-3-acetoacetyl-CoA | cytosol | 1.1.1.35 | - | -
2-Methylacetyl-CoA thiolase | CoA + 2-Methyl-3-acetoacetyl-CoA -> Acetyl-CoA + Propanoyl-CoA | cytosol | 2.3.1.9 | WP_027849082.1 | -
2-oxoisovalerate dehydrogenase (acylating; 3-methyl-2-oxopentanoate) | (S)-3-Methyl-2-oxopentanoate + CoA + NAD+ -> CO2 + NADH + 2-Methylbutanoyl-CoA | cytosol | 1.2.1.25 | - | -

Subsystem: Valine, leucine and isoleucine degradation